Sucrose biosynthesis in Asparagus officinalis

Class: Glycan biosynthesis. Proteins placed by automatic annotation (unreviewed entries).

Sub-pathway: sucrose from D-fructose 6-phosphate and UDP-alpha-D-glucose
Step 1 of 2: sucrose-phosphate synthase (EC 2.4.1.14). Genes: A4U43_C09F10670 (A0A5P1E6M1), A4U43_C05F32900 (A0A5P1EW86), A4U43_C04F13540 (A0A5P1F5E4), A4U43_C02F5880 (A0A5P1FG82)
  beta-D-fructose 6-phosphate + UDP-alpha-D-glucose = sucrose 6(F)-phosphate + UDP + H(+) [RHEA:22172]
Step 2 of 2: sucrose-phosphate phosphatase (EC 3.1.3.24). Genes: A4U43_C01F26100 (A0A5P1FSU6)
  sucrose 6(F)-phosphate + H2O = sucrose + phosphate [RHEA:19289]
